N-acetylmuramate degradation in Streptomyces luteolifulvus

Class: Amino-sugar metabolism. Proteins placed by automatic annotation (unreviewed entries).

Member: N-acetylmuramic acid 6-phosphate etherase (EC 4.2.1.126). Genes: murQ (F7R91_13385, A0A6H9V093)
  N-acetyl-D-muramate 6-phosphate + H2O = N-acetyl-D-glucosamine 6-phosphate + (R)-lactate [RHEA:26410]
